Organism: Sphingobium indicum UT26S, genome GCF_000091125.1 (Alphaproteobacteria); 2 of 4 orthologous groups of one pathway present.

- FhaC, Two-partner (type Vb) secretion system  protein, HlyB/FhaC/ShlB/HecB family (COG2831): SJA_RS16710 (WP_253720738.1, 559 aa), SJA_RS18155 (WP_013053879.1, 594 aa)
- TamB, Autotransporter translocation and assembly protein TamB (COG2911): SJA_RS06010 (WP_013039688.1, 1389 aa)
Not found in this genome: Hia (COG5295), EstA (COG5571)

Pathway or system: Type V secretion system.
